Autophagy - animal - Oncorhynchus tshawytscha (Chinook salmon) (part 1 of 2)
KEGG pathway otw04140
Organism: Oncorhynchus tshawytscha (Chinook salmon) (Eukaryotes > Animals > Fishes > other Teleostei)
The steps and any description are KEGG's general ones. This genome's genes are matched to them by orthology.
Class: Cellular Processes > Transport and catabolism

Autophagy (or macroautophagy) is a cellular catabolic pathway involving in protein degradation, organelle turnover, and non-selective breakdown of cytoplasmic components, which is evolutionarily conserved among eukaryotes and exquisitely regulated. This progress initiates with production of the autophagosome, a double-membrane intracellular structure of reticular origin that engulfs cytoplasmic contents and ultimately fuses with lysosomes for cargo degradation. Autophagy is regulated in response to extra- or intracellular stress and signals such as starvation, growth factor deprivation and ER stress. Constitutive level of autophagy plays an important role in cellular homeostasis and maintains quality control of essential cellular components.

## Interactions and regulation (reference wiring, genes placed by orthology)
  The complex of igf1ra/112252377 [IGF1R]/112224871 [IGF1R] + 112255913 [INS]/112259393 [INS]/112234673 [INS] activates irs1 group (irs1, 112229124 [IRS1], 112257780 [IRS1], si:ch73-335l21.1, 112233838 [IRS1], 112230587 [IRS2], 112214510 [IRS2], 112266609 [IRS2], 112225416 [IRS2], 112220193 [IRS2], 112241326 [IRS2], 112236594 [IRS2]).
  The complex of igf1ra/112252377 [IGF1R]/112224871 [IGF1R] + 112255913 [INS]/112259393 [INS]/112234673 [INS] indirectly activates kras group (kras, mrasa, rras2, rras, 112252501 [HRAS], 112218668 [HRAS], 112252543 [KRAS], zgc:55558, 112253803 [MRAS], 112246677 [MRAS], 112266533 [MRAS], 112261648 [RRAS2], 112263826 [RRAS2]).
  irs1 group activates pik3cd group (pik3cd, pik3ca, pik3r1, 112267269 [PIK3CA_B_D], 112260202 [PIK3CA_B_D], 112227144 [PIK3CA_B_D], zgc:158659, 112266167 [PIK3CA_B_D], 112260699 [PIK3R1_2_3], 112250738 [PIK3R1_2_3], 112260309 [PIK3R1_2_3], 112244626 [PIK3R1_2_3], 112252131 [PIK3R1_2_3], 112226747 [PIK3R1_2_3], 112248937 [PIK3R1_2_3], 112230790 [PIK3R1_2_3], 112234933 [PIK3R1_2_3], 112250872 [PIK3R1_2_3]).
  pik3cd group activates Phosphatidylinositol-3,4,5-trisphosphate by phosphorylation.
  Phosphatidylinositol-3,4,5-trisphosphate activates pdpk1b/112224117 [PDPK1].
  pdpk1b/112224117 [PDPK1] activates akt2 group (akt2, akt3a, 112250387 [AKT], 112256640 [AKT], 112225150 [AKT], 112261841 [AKT], 112230362 [AKT], 112265172 [AKT], 112217662 [AKT], 112231417 [AKT], 112267273 [AKT]) by phosphorylation.
  akt2 group inhibits the complex of 112242265 [TSC2] + tsc1b/tsc1a/112230526 [TSC1] by phosphorylation.
  The complex of 112242265 [TSC2] + tsc1b/tsc1a/112230526 [TSC1] inhibits 112254607 [RHEB] group (112254607 [RHEB], 112217539 [RHEB], 112247671 [RHEB], 112215328 [RHEB], 112227773 [RHEB], 112241353 [RHEB], 121843888 [RHEB]).
  112254607 [RHEB] group activates the complex of 112230310 [RAPTOR]/112245614 [RAPTOR] + deptor/si:dkeyp-97e7.9 + mtor + akt1s1 + mlst8.
  The complex of 112230310 [RAPTOR]/112245614 [RAPTOR] + deptor/si:dkeyp-97e7.9 + mtor + akt1s1 + mlst8 activates igbp1/112250255 [IGBP1] and 112246925 [RPS6KB] group (112246925 [RPS6KB], 112234433 [RPS6KB], 112257848 [RPS6KB], 112267151 [RPS6KB], 112265573 [RPS6KB], 112231729 [RPS6KB]).
  The complex of 112230310 [RAPTOR]/112245614 [RAPTOR] + deptor/si:dkeyp-97e7.9 + mtor + akt1s1 + mlst8 inhibits ulk1b group (ulk1b, ulk1a, 112230934 [ULK1], 112265630 [ULK2], 112267200 [ULK2]) and atg13/112232254 [ATG13] by phosphorylation.
  112246925 [RPS6KB] group indirectly inhibits irs1 group.
  igbp1/112250255 [IGBP1] activates ppp2cb group (ppp2cb, 112255883 [PPP2C], 112258092 [PPP2C], 112247251 [PPP2C], 112248938 [PPP2C], 112221252 [PPP2C], 112228204 [PPP2C]).
  ppp2cb group inhibits ulk1b group by dephosphorylation.
  ulk1b group activates atg2a/112256710 [ATG2]/112255918 [ATG2], rb1cc1/112260618 [RB1CC1], atg13/112232254 [ATG13], becn1, ambra1b/112249007 [AMBRA1]/112263501 [AMBRA1] and 112242362 [SMCR8]/112242395 [SMCR8] by phosphorylation.
  ulk1b group activates atg14/112256861 [ATG14L].
  ulk1b group binds 112257834 [ATG101]/112233384 [ATG101].
  atg13/112232254 [ATG13] activates 112247030 [ATG9] group (112247030 [ATG9], 112253685 [ATG9], 112260633 [ATG9], 112226797 [ATG9]), atg14/112256861 [ATG14L] and vmp1/112228585 [VMP1]/112267154 [VMP1].
  atg13/112232254 [ATG13] binds rb1cc1/112260618 [RB1CC1] and 112257834 [ATG101]/112233384 [ATG101].
  rb1cc1/112260618 [RB1CC1] activates atg16l1/atg16l2.
  vmp1/112228585 [VMP1]/112267154 [VMP1] activates becn1.
  becn1 activates nrbf2b and 112214613 [PIK3C3].
  nrbf2b activates 112214613 [PIK3C3].
  112214613 [PIK3C3] activates 1-Phosphatidyl-D-myo-inositol by phosphorylation.
  atg14/112256861 [ATG14L] activates nrbf2b.
  atg14/112256861 [ATG14L] binds becn1.
  atg2a/112256710 [ATG2]/112255918 [ATG2] binds wipi1 group (wipi1, wdr45, wdr45b, 112259126 [WIPI1_2], 112224474 [WIPI1_2], 112240620 [WIPI1_2], 121838807 [WIPI1_2], 121842428 [WIPI1_2], 112223373 [WDR45]).
  wipi1 group activates atg16l1/atg16l2.
  ambra1b/112249007 [AMBRA1]/112263501 [AMBRA1] activates becn1 by phosphorylation.
  ambra1b/112249007 [AMBRA1]/112263501 [AMBRA1] activates traf6.
  traf6 activates ulk1b group by ubiquitination.
  kras group indirectly activates pdpk1b/112224117 [PDPK1].
  kras group activates raf1a/112222214 [RAF1].
  raf1a/112222214 [RAF1] activates map2k1 group (map2k1, map2k2a, map2k2b, 112231367 [MAP2K2]) by phosphorylation.
  map2k1 group activates mapk3 group (mapk3, 112262493 [ERK], 112251959 [ERK], 112237408 [ERK], 112242516 [ERK]) by phosphorylation.
  mapk3 group activates the complex of 112242265 [TSC2] + tsc1b/tsc1a/112230526 [TSC1] by phosphorylation.
  112253032 [PTEN] group (112253032 [PTEN], 112254533 [PTEN], 112224277 [PTEN], 112223442 [PTEN]) inhibits Phosphatidylinositol-3,4,5-trisphosphate by dephosphorylation.
  deptor/si:dkeyp-97e7.9 inhibits mtor.
  The complex of 112240934 [TBK1]/112242097 [TBK1] + 112225188 [TANK]/112236024 [TANK] activates 112242362 [SMCR8]/112242395 [SMCR8] by phosphorylation.
  The complex of 112246784 [C9ORF72] + wdr41 + 112242362 [SMCR8]/112242395 [SMCR8] activates rab42b group (rab42b, 112250803 [RAB8A], 112260902 [RAB8A], 112252202 [RAB8A], 112228959 [RAB39B], 112264619 [RAB39B], 112230590 [RAB39B], 112229260 [RAB39B], 121847414 [RAB39B], 112214501 [RAB39B]).
  rab42b group binds GDP.
  rab42b group binds GTP.
  rab42b group activates sqstm1/112221034 [SQSTM1].
  rab1ab group (rab1ab, zgc:171927, 112231161 [RAB1A], 112252931 [RAB1A], 112228962 [RAB1A], 112230377 [RAB1A], 112265328 [RAB1A], 112267365 [RAB1A]) activates 112246784 [C9ORF72].
  112246784 [C9ORF72] binds ulk1b group, atg13/112232254 [ATG13] and rb1cc1/112260618 [RB1CC1].
  hif1al2 group (hif1al2, hif1al, 112256768 [HIF1A], 112261708 [HIF1A], 112266879 [HIF1A]) indirectly activates ddit4/112247192 [DDIT4] and zgc:73226 group (zgc:73226, 112253054 [BNIP3], 112214475 [BNIP3], 112236301 [BNIP3]).
  zgc:73226 group inhibits 112254607 [RHEB] group and the complex of 112227752 [BCL2] group (112227752 [BCL2], 112260550 [BCL2], 112232698 [BCL2], 112226859 [BCL2]) + 112254374 [BCL2L1] group (112254374 [BCL2L1], 112215997 [BCL2L1], 112219887 [BCL2L1], 112222374 [BCL2L1]).
  The complex of 112227752 [BCL2] group + 112254374 [BCL2L1] group inhibits becn1.
  ddit4/112247192 [DDIT4] activates the complex of 112242265 [TSC2] + tsc1b/tsc1a/112230526 [TSC1].
  prkcda group (prkcda, 112219327 [PRKCD], 112254618 [PRKCD], 112254422 [PRKCD]) activates mapk10 group (mapk10, mapk8b, 112252764 [JNK], 112220751 [JNK], 112252352 [JNK], 112224208 [JNK], 112231415 [JNK], 112219617 [JNK]).
  mapk10 group inhibits the complex of 112227752 [BCL2] group + 112254374 [BCL2L1] group by phosphorylation.
  The complex of rraga + rragd group (rragd, 112245040 [RRAGC_D], 112223065 [RRAGC_D], 112229553 [RRAGC_D]) activates the complex of 112230310 [RAPTOR]/112245614 [RAPTOR] + deptor/si:dkeyp-97e7.9 + mtor + akt1s1 + mlst8.
  mlst8 binds mtor.
  112250849 [STK11]/112260836 [STK11]/112226590 [STK11] activates prkaa2 group (prkaa2, 112251091 [PRKAA], 112230882 [PRKAA], 112220217 [PRKAA]) by phosphorylation.
  prkaa2 group activates the complex of 112242265 [TSC2] + tsc1b/tsc1a/112230526 [TSC1] by phosphorylation.
  prkaa2 group inhibits 112230310 [RAPTOR]/112245614 [RAPTOR] by phosphorylation.
  112230310 [RAPTOR]/112245614 [RAPTOR] binds mtor.
  112230923 [CAMKK2]/112219945 [CAMKK2] activates prkaa2 group by phosphorylation.
  112261976 [MAP3K7] group (112261976 [MAP3K7], 112217513 [MAP3K7], 112256531 [MAP3K7], 112250048 [MAP3K7]) activates prkaa2 group by phosphorylation.
  prkacaa group (prkacaa, prkacba, 112260598 [PKA], 112223316 [PKA], 112227364 [PKA]) inhibits prkaa2 group, ulk1b group, atg13/112232254 [ATG13] and gabarapl2 group (gabarapl2, map1lc3a, map1lc3c, map1lc3b, map1lc3cl, 112253764 [GABARAP], 112214757 [GABARAP], 112229012 [GABARAP], 112225868 [GABARAP], 112238146 [GABARAP], 112260042 [GABARAP], 112252256 [MAP1LC], 112230156 [MAP1LC]) by phosphorylation.
  prkacaa group activates akt1s1 by phosphorylation.
  akt1s1 inhibits mtor and 112230310 [RAPTOR]/112245614 [RAPTOR].
  itpr1b group (itpr1b, 112262812 [ITPR1], 112220132 [ITPR1], 112255286 [ITPR1]) inhibits becn1.
  tp53inp2b/si:ch211-260e23.9/112263557 [TP53INP2] activates vmp1/112228585 [VMP1]/112267154 [VMP1] and gabarapl2 group.
  stx17/112222692 [STX17] activates atg14/112256861 [ATG14L].
  supt20h/112238391 [SUPT20H] activates 112247030 [ATG9] group.
  sh3glb1a activates 112257826 [UVRAG]/112233378 [UVRAG] and 112247030 [ATG9] group.
  112257826 [UVRAG]/112233378 [UVRAG] indirectly inhibits atg14/112256861 [ATG14L].
  112257826 [UVRAG]/112233378 [UVRAG] activates 112238210 [RUBCN]/112236744 [RUBCN] and becn1.
  112238210 [RUBCN]/112236744 [RUBCN] indirectly inhibits 112214613 [PIK3C3].
  ern2/112239288 [ERN1] indirectly activates mapk10 group.
  eif2ak3 activates eif2s1a/112250468 [EIF2S1]/112261564 [EIF2S1] by phosphorylation.
  eif2ak4/112255754 [EIF2AK4] activates eif2s1a/112250468 [EIF2S1]/112261564 [EIF2S1] by phosphorylation.
  dapk1 group (dapk1, dapk2b, 112226580 [DAPK], 112228771 [DAPK], 112264672 [DAPK], 112229689 [DAPK], 112222863 [DAPK], 112259659 [DAPK], 112218050 [DAPK]) activates becn1 by phosphorylation.
  bada/badb inhibits the complex of 112227752 [BCL2] group + 112254374 [BCL2L1] group.
  hmgb1a group (hmgb1a, 112216705 [HMGB1], 112238325 [HMGB1], 112265013 [HMGB1]) activates becn1.
  pik3r4 activates 112214613 [PIK3C3].
  mtmr4 group (mtmr4, mtmr3, 112258344 [MTMR3_4], 112248360 [MTMR3_4]) inhibits 1-Phosphatidyl-1D-myo-inositol 3-phosphate by dephosphorylation.
  1-Phosphatidyl-1D-myo-inositol 3-phosphate activates wipi1 group and zfyve1 group (zfyve1, 112265265 [ZFYVE1], 112266853 [ZFYVE1], 112261804 [ZFYVE1]).
  mtmr14/112246236 [MTMR14] inhibits 1-Phosphatidyl-1D-myo-inositol 3-phosphate by dephosphorylation.
  atg7 activates 112240763 [ATG12]/112247686 [ATG12] and gabarapl2 group.
  112240763 [ATG12]/112247686 [ATG12] binds 112222912 [ATG5]/112222925 [ATG5].
  atg10 activates 112240763 [ATG12]/112247686 [ATG12].
  atg16l1/atg16l2 binds the complex of 112222912 [ATG5]/112222925 [ATG5] + 112240763 [ATG12]/112247686 [ATG12].
  112239519 [RAB33B] group (112239519 [RAB33B], 112256231 [RAB33B], 112220931 [RAB33B], 121843634 [RAB33B]) activates atg16l1/atg16l2.
  The complex of 112240763 [ATG12]/112247686 [ATG12] + 112222912 [ATG5]/112222925 [ATG5] + atg16l1/atg16l2 activates atg3.
  The complex of 112240763 [ATG12]/112247686 [ATG12] + 112222912 [ATG5]/112222925 [ATG5] + atg16l1/atg16l2 indirectly activates gabarapl2 group.
  atg3 activates gabarapl2 group.
  prkcq/112217182 [PRKCQ] indirectly activates gabarapl2 group.
  atg4c group (atg4c, atg4b, 112258864 [ATG4], 112226318 [ATG4], 112231145 [ATG4], 112241463 [ATG4], 112229057 [ATG4], 112236275 [ATG4], 112241462 [ATG4]) activates gabarapl2 group.
  112224883 [CFLAR] inhibits atg3.
  Phosphatidylethanolamine binds gabarapl2 group.
  gabarapl2 group binds sqstm1 group (sqstm1, nbr1b, optn, tax1bp1b, wdfy3, 112221034 [SQSTM1], 112226106 [NBR1], 112224172 [NBR1], 112223542 [NBR1], 112216928 [OPTN], 112223600 [CALCOCO2], 112234311 [TAX1BP1], 112264409 [TAX1BP1]).
  sqstm1 group binds ubb group (ubb, 112250729 [RP-L40e], 112260320 [RP-L40e], 112244610 [RP-L40e], 112252118 [RP-L40e], 112253134 [RP-S27Ae], 112255483 [RP-S27Ae]).
  stx17/112222692 [STX17] binds snap29.
  snap29 binds vamp8 group (vamp8, si:ch73-234b20.5, 112262674 [VAMP8], 112219866 [VAMP8]).
  112220223 [YKT6]/112262624 [YKT6]/112248785 [YKT6] binds snap29.
  snap29 binds 112250112 [STX7]/112217552 [STX7].
  gabarapl2 group binds epg5, 112223638 [PLEKHM1]/112224091 [PLEKHM1], vps16 group (vps16, 112258008 [VPS11], 112217959 [VPS18], 112249876 [VPS18], 112245911 [VPS33A], 112262888 [VPS33A], 112255822 [VPS39], 112240218 [VPS39], 112215679 [VPS41], 112227951 [VPS41]), birc6/112254114 [BIRC6] and gorasp1b group (gorasp1b, gorasp2, 112259676 [GORASP], 112225230 [GORASP], 112236484 [GORASP]).
  epg5 binds rab7a group (rab7a, rab7b, 112254414 [RAB7A], 112220246 [RAB7A], 112254627 [RAB7A], 112217354 [RAB7A], 112230838 [RAB7A]).
  gorasp1b group binds lamp1b group (lamp1b, lamp1a, 112221087 [LAMP1_2], 112256373 [LAMP1_2], 112224657 [LAMP1_2]).
  vps16 group binds rab7a group.
  112223638 [PLEKHM1]/112224091 [PLEKHM1] binds rab7a group.

## Genes
  112255913: insulin-like [K04526]
  112259393: insulin [K04526]
  112234673: insulin-like [K04526]
  igf1ra (112218557): insulin-like growth factor 1a receptor isoform X1 [K05087; EC 2.7.10.1]
  112252377: insulin-like growth factor 1 receptor [K05087; EC 2.7.10.1]
  112224871: insulin-like growth factor 1 receptor isoform X1 [K05087; EC 2.7.10.1]
  112229124: insulin receptor substrate 1-B-like [K16172]
  112257780: insulin receptor substrate 1-B-like [K16172]
  irs1 (112216688): insulin receptor substrate 1-B isoform X1 [K16172]
  si:ch73-335l21.1 (112259956): insulin receptor substrate 1-B isoform X1 [K16172]
  112233838: LOW QUALITY PROTEIN: insulin receptor substrate 1-B [K16172]
  112230587: insulin receptor substrate 2-B-like [K07187]
  112214510: insulin receptor substrate 2-B [K07187]
  112266609: LOW QUALITY PROTEIN: insulin receptor substrate 2 [K07187]
  112225416: insulin receptor substrate 2 [K07187]
  112220193: insulin receptor substrate 2-like [K07187]
  112241326: insulin receptor substrate 2 [K07187]
  112236594: LOW QUALITY PROTEIN: insulin receptor substrate 2-B [K07187]
  112267269: phosphatidylinositol 4,5-bisphosphate 3-kinase catalytic subunit beta isoform [K00922; EC 2.7.1.153]
  pik3cd (112216060): phosphatidylinositol 4,5-bisphosphate 3-kinase catalytic subunit delta isoform isoform X1 [K00922; EC 2.7.1.153]
  112260202: phosphatidylinositol 4,5-bisphosphate 3-kinase catalytic subunit alpha isoform [K00922; EC 2.7.1.153]
  112227144: phosphatidylinositol 4,5-bisphosphate 3-kinase catalytic subunit alpha isoform [K00922; EC 2.7.1.153]
  pik3ca (112251044): phosphatidylinositol 4,5-bisphosphate 3-kinase catalytic subunit alpha isoform isoform X1 [K00922; EC 2.7.1.153]
  zgc:158659 (112265788): phosphatidylinositol 4,5-bisphosphate 3-kinase catalytic subunit alpha isoform [K00922; EC 2.7.1.153]
  112266167: phosphatidylinositol 4,5-bisphosphate 3-kinase catalytic subunit beta isoform-like [K00922; EC 2.7.1.153]
  112260699: phosphatidylinositol 3-kinase regulatory subunit gamma [K02649]
  112250738: phosphatidylinositol 3-kinase regulatory subunit gamma [K02649]
  112260309: phosphatidylinositol 3-kinase regulatory subunit gamma [K02649]
  112244626: phosphatidylinositol 3-kinase regulatory subunit gamma isoform X2 [K02649]
  112252131: phosphatidylinositol 3-kinase regulatory subunit gamma [K02649]
  112226747: phosphatidylinositol 3-kinase regulatory subunit gamma [K02649]
  112248937: phosphatidylinositol 3-kinase regulatory subunit alpha [K02649]
  112230790: phosphatidylinositol 3-kinase regulatory subunit alpha isoform X2 [K02649]
  112234933: phosphatidylinositol 3-kinase regulatory subunit gamma isoform X1 [K02649]
  112250872: phosphatidylinositol 3-kinase regulatory subunit gamma isoform X1 [K02649]
  pik3r1 (112220315): phosphatidylinositol 3-kinase regulatory subunit alpha isoform X1 [K02649]
  112224117: 3-phosphoinositide-dependent protein kinase 1 [K06276; EC 2.7.11.1]
  pdpk1b (112223683): 3-phosphoinositide-dependent protein kinase 1 isoform X1 [K06276; EC 2.7.11.1]
  112250387: RAC-alpha serine\/threonine-protein kinase isoform X1 [K04456; EC 2.7.11.1]
  112256640: RAC-alpha serine\/threonine-protein kinase isoform X1 [K04456; EC 2.7.11.1]
  112225150: RAC-beta serine\/threonine-protein kinase [K04456; EC 2.7.11.1]
  112261841: RAC-alpha serine\/threonine-protein kinase [K04456; EC 2.7.11.1]
  112230362: RAC-gamma serine\/threonine-protein kinase [K04456; EC 2.7.11.1]
  akt2 (112265711): RAC-beta serine/threonine-protein kinase [K04456; EC 2.7.11.1]
  akt3a (112224566): RAC-gamma serine/threonine-protein kinase [K04456; EC 2.7.11.1]
  112265172: RAC-gamma serine\/threonine-protein kinase [K04456; EC 2.7.11.1]
  112217662: RAC-alpha serine\/threonine-protein kinase isoform X2 [K04456; EC 2.7.11.1]
  112231417: RAC-beta serine\/threonine-protein kinase-like [K04456; EC 2.7.11.1]
  112267273: RAC-beta serine\/threonine-protein kinase [K04456; EC 2.7.11.1]
  112253032: phosphatidylinositol 3,4,5-trisphosphate 3-phosphatase and dual-specificity protein phosphatase PTEN isoform X1 [K01110; EC 3.1.3.16, 3.1.3.48, 3.1.3.67]
  112254533: phosphatidylinositol 3,4,5-trisphosphate 3-phosphatase and dual-specificity protein phosphatase PTEN isoform X1 [K01110; EC 3.1.3.16, 3.1.3.48, 3.1.3.67]
  112224277: phosphatidylinositol 3,4,5-trisphosphate 3-phosphatase and dual-specificity protein phosphatase PTEN isoform X1 [K01110; EC 3.1.3.16, 3.1.3.48, 3.1.3.67]
  112223442: phosphatidylinositol 3,4,5-trisphosphate 3-phosphatase and dual-specificity protein phosphatase PTEN isoform X1 [K01110; EC 3.1.3.16, 3.1.3.48, 3.1.3.67]
  112252501: GTPase HRas [K02833]
  112218668: GTPase HRas [K02833]
  112252543: GTPase KRas isoform X1 [K07827]
  zgc:55558 (112226270): zgc:55558 [K07827]
  kras (112218714): GTPase KRas isoform X1 [K07827]
  112253803: ras-related protein M-Ras [K07831]
  mrasa (112225639): ras-related protein M-Ras [K07831]
  112246677: ras-related protein M-Ras-like [K07831]
  112266533: ras-related protein M-Ras-like [K07831]
  rras2 (112249307): ras-related protein R-Ras2 [K07830]
  rras (112261637): ras-related protein R-Ras [K07830]
  112261648: ras-related protein R-Ras [K07830]
  112263826: ras-related protein R-Ras2 isoform X1 [K07830]
  raf1a (112215764): raf-1 proto-oncogene, serine/threonine kinase a isoform X1 [K04366; EC 2.7.11.1]
  112222214: RAF proto-oncogene serine\/threonine-protein kinase [K04366; EC 2.7.11.1]
  map2k1 (112262497): dual specificity mitogen-activated protein kinase kinase 1 isoform X1 [K04368; EC 2.7.12.2]
  map2k2a (112250875): dual specificity mitogen-activated protein kinase kinase 2 [K04369; EC 2.7.12.2]
  112231367: dual specificity mitogen-activated protein kinase kinase 2 [K04369; EC 2.7.12.2]
  map2k2b (112237794): dual specificity mitogen-activated protein kinase kinase 2b [K04369; EC 2.7.12.2]
  112262493: mitogen-activated protein kinase 1 [K04371; EC 2.7.11.24]
  mapk3 (112251950): mitogen-activated protein kinase 1 [K04371; EC 2.7.11.24]
  112251959: mitogen-activated protein kinase 1 [K04371; EC 2.7.11.24]
  112237408: mitogen-activated protein kinase 1 [K04371; EC 2.7.11.24]
  112242516: mitogen-activated protein kinase 1 [K04371; EC 2.7.11.24]
  hif1al2 (112231158): hypoxia inducible factor 1 subunit alpha, like 2 [K08268]
  112256768: hypoxia-inducible factor 1-alpha isoform X1 [K08268]
  112261708: hypoxia-inducible factor 1-alpha [K08268]
  hif1al (112265295): hypoxia-inducible factor 1-alpha isoform X1 [K08268]
  112266879: hypoxia-inducible factor 1-alpha-like isoform X1 [K08268]
  ddit4 (112253218): DNA damage-inducible transcript 4 protein [K08270]
  112247192: DNA damage-inducible transcript 4 protein-like isoform X1 [K08270]
  112242265: LOW QUALITY PROTEIN: tuberin [K07207]
  tsc1b (112219359): LOW QUALITY PROTEIN: hamartin [K07206]
  tsc1a (112248911): TSC complex subunit 1a isoform X1 [K07206]
  112230526: hamartin-like [K07206]
  zgc:73226 (112257438): BCL2/adenovirus E1B 19 kDa protein-interacting protein 3 [K15464]
  112253054: BCL2/adenovirus E1B 19 kDa protein-interacting protein 3 [K15464]
  112214475: BCL2/adenovirus E1B 19 kDa protein-interacting protein 3-like isoform X1 [K15464]
  112236301: BCL2/adenovirus E1B 19 kDa protein-interacting protein 3-like [K15464]
  112254607: GTP-binding protein Rheb [K07208]
  112217539: GTP-binding protein Rheb [K07208]
  112247671: GTP-binding protein Rheb isoform X1 [K07208]
  112215328: GTP-binding protein Rheb isoform X1 [K07208]
  112227773: GTP-binding protein Rheb isoform X1 [K07208]
  112241353: GTP-binding protein Rheb-like [K07208]
  121843888: GTP-binding protein Rheb-like [K07208]
  112230310: LOW QUALITY PROTEIN: regulatory-associated protein of mTOR [K07204]
  112245614: LOW QUALITY PROTEIN: regulatory-associated protein of mTOR-like [K07204]
  si:dkeyp-97e7.9 (112254376): DEP domain-containing mTOR-interacting protein isoform X1 [K20402]
  deptor (112239764): DEP domain-containing mTOR-interacting protein isoform X1 [K20402]
  mtor (112215922): serine/threonine-protein kinase mTOR isoform X1 [K07203; EC 2.7.11.1]
  akt1s1 (112258995): LOW QUALITY PROTEIN: uncharacterized protein akt1s1 [K16184]
  mlst8 (112224435): target of rapamycin complex subunit lst8 [K08266]
  112246925: ribosomal protein S6 kinase beta-1 isoform X1 [K04688; EC 2.7.11.1]
  112234433: ribosomal protein S6 kinase beta-2 [K04688; EC 2.7.11.1]
  112257848: ribosomal protein S6 kinase beta-1 isoform X1 [K04688; EC 2.7.11.1]
  112267151: ribosomal protein S6 kinase beta-1 [K04688; EC 2.7.11.1]
  112265573: ribosomal protein S6 kinase beta-1 isoform X1 [K04688; EC 2.7.11.1]
  112231729: ribosomal protein S6 kinase beta-2 isoform X1 [K04688; EC 2.7.11.1]
  112250255: immunoglobulin-binding protein 1-like isoform X1 [K17606]
